UMP biosynthesis via salvage pathway in Amphritea japonica ATCC BAA-1530

Class: Pyrimidine metabolism. Proteins placed by automatic annotation (unreviewed entries).

Sub-pathway: UMP from uracil
Step 1 of 1: uracil phosphoribosyltransferase (EC 2.4.2.9). Genes: upp (AMJAP_2737, A0A7R6PDB2)
  UMP + diphosphate = 5-phospho-alpha-D-ribose 1-diphosphate + uracil [RHEA:13017]
